Other types of O-glycan biosynthesis - Acanthopagrus latus (yellowfin seabream)
KEGG pathway alat00514
Organism: Acanthopagrus latus (yellowfin seabream) (Eukaryotes > Animals > Fishes > other Teleostei)
Projected from a reference pathway through KEGG orthologs, so not all of it need apply to this organism.
Class: Metabolism > Glycan biosynthesis and metabolism

[Reactions]
UDP-alpha-D-galactose + Procollagen 5-hydroxy-L-lysine <=> UDP + 5-(D-Galactosyloxy)-L-lysine-procollagen (R03380, EC 2.4.1.50). Catalysed by collagen beta-1,O-galactosyltransferase: 119011492, colgalt1a (119014427), 119026238, colgalt2 (119029241), cercam (119030432); lysyl hydroxylase/galactosyltransferase/glucosyltransferase: plod3 (119026698).
UDP-glucose + 5-(D-Galactosyloxy)-L-lysine-procollagen <=> UDP + 1,2-D-Glucosyl-5-D-(galactosyloxy)-L-lysine-procollagen (R04491, EC 2.4.1.66). Catalysed by lysyl hydroxylase/galactosyltransferase/glucosyltransferase: plod3.
UDP-N-acetyl-D-galactosamine + [Protein]-L-serine <=> UDP + Tn antigen (R05907, EC 2.4.1.41). Catalysed by polypeptide N-acetylgalactosaminyltransferase: galnt16 (119005163), galnt1 (119005621), galnt11 (119008919), galnt17 (119012558), galnt14 (119013004), 119015639, galnt4 (119016690), galnt12 (119016890), galnt2 (119017878), galnt18b (119018727), galnt9 (119018922), galnt7 (119022388), 119022544, galnt6 (119022636), 119023865, 119023866, 119023867, 119023868, 119025075, galnt3 (119025276), 119025493, galnt13 (119026429), 119031040, 119031704, 119032422.
UDP-D-galactose + Tn antigen <=> UDP + Thomsen-Friedenreich antigen (R05908, EC 2.4.1.122). Catalysed by glycoprotein-N-acetylgalactosamine 3-beta-galactosyltransferase: c1galt1lb (119020502), c1galt1la (119023446); C1GALT1-specific chaperone 1: c1galt1c1 (119007786).
Dolichyl phosphate D-mannose + [Protein]-L-serine <=> Dolichyl phosphate + G13027 (R07620, EC 2.4.1.109). Catalysed by dolichyl-phosphate-mannose-protein mannosyltransferase: pomt2 (119005182), pomt1 (119020318).
UDP-D-xylose + G13051 <=> UDP + G03532 (R09290, EC 2.4.2.42). Catalysed by UDP-D-xylose:beta-D-glucoside alpha-1,3-D-xylosyltransferase: gxylt2 (119020979), 119023807, gxylt1b (119032734).
GDP-L-fucose + [Protein]-L-serine <=> GDP + G13052 (R09295, EC 2.4.1.221). Catalysed by peptide-O-fucosyltransferase: pofut1 (119022653), pofut2 (119026304).
UDP-N-acetyl-D-glucosamine + G13052 <=> UDP + G13053 (R09296, EC 2.4.1.222). Catalysed by fringe: rfng (119009645), lfng (119014792), 119017298, mfng (119026242).
CMP-N-acetylneuraminate + G13054 <=> CMP + G05914 (R09297, EC 2.4.3.6). Catalysed by N-acetyllactosaminide alpha-2,3-sialyltransferase (sialyltransferase 6): st3gal3b (119010974), st3gal3a (119028824).
CMP-N-acetylneuraminate + G13054 <=> CMP + G10982 (R09298, EC 2.4.3.1). Catalysed by beta-galactoside alpha-2,6-sialyltransferase (sialyltransferase 1): st6gal1 (119030859); beta-galactoside alpha-2,6-sialyltransferase (sialyltransferase 2): 119015013, 119025771.
UDP-D-galactose + G13053 <=> UDP + G13054 (R09299, EC 2.4.1.-). Catalysed by beta-1,4-galactosyltransferase 1: b4galt1l (119007174), 119008242; beta-1,4-galactosyltransferase 2: b4galt2 (119011737); beta-1,4-galactosyltransferase 3: si:dkey-199f5.8 (119005906), b4galt3 (119022289).
UDP-N-acetyl-D-glucosamine + [Protein]-L-serine <=> UDP + G12573 (R09304, EC 2.4.1.255). Catalysed by protein O-GlcNAc transferase: 119007222; EGF domain-specific O-GlcNAc transferase: eogt (119020918).
UDP-D-glucose + [Protein]-L-serine <=> UDP + G13051 (R09315, EC 2.4.1.376). Catalysed by EGF-domain serine glucosyl/xylosyltransferase: poglut1 (119015434).
UDP-D-glucose + G13052 <=> UDP + G10981 (R09316, EC 2.4.1.-). Catalysed by UDP-glucose:O-linked fucose beta-1,3-glucosyltransferase: b3glcta (119009059), b3glctb (119031213).
UDP-D-xylose + G03532 <=> UDP + G10913 (R12637, EC 2.4.2.62). Catalysed by xylosyl alpha-1,3-xylosyltransferase: xxylt1 (119028942).

[Other genes on the map]
pofut4 (119007225): peptide-O-fucosyltransferase [K11257; EC 2.4.1.221]
